Glycerophospholipid metabolism in Aestuariibacter salexigens DSM 15300 (part 2 of 2)
Subsystem of EMBL GEMs Aestuariibacter salexigens DSM 15300, a genome-scale metabolic model of Aestuariibacter salexigens DSM 15300. It holds 194 reactions and 20 genes.
The model file names no subsystems; reactions are grouped by the subsystem or pathway that their identifiers have in BiGG, VMH, KEGG or MetaCyc, so a group may be only a fragment of its pathway.

- 2-octadecanoyl-sn-glycerol 3-phosphate + H2O → Glycerol 3-phosphate + 2 H+ + Octadecanoate (n-C18:0) in the cytosol. Lysophospholipase L2 (2-acylglycerophosphotidate, n-C18:0) (EC 3.1.1.5), encoded by WP_051275619.1.
- 2-Acyl-sn-glycero-3-phosphoethanolamine (n-C18:0) + ATP + Octadecanoate (n-C18:0) → AMP + Phosphatidylethanolamine (dioctadecanoyl, n-C18:0) + Diphosphate in the cytosol. 2-acyl-glycerophospho-ethanolamine acyltransferase (n-C18:0) (EC 2.3.1.40), encoded by WP_034474642.1.
- 2-Acyl-sn-glycero-3-phosphoglycerol (n-C18:0) + ATP + Octadecanoate (n-C18:0) → AMP + Phosphatidylglycerol (dioctadecanoyl, n-C18:0) + Diphosphate in the cytosol. 2-acyl-glycerophospho-glycerol acyltransferase (n-C18:0), encoded by WP_034474642.1.
- 2-octadec-11-enoyl-sn-glycerol 3-phosphate + H2O → Glycerol 3-phosphate + 2 H+ + Octadecenoate (n-C18:1) in the cytosol. Lysophospholipase L2 (2-acylglycerophosphotidate, n-C18:1), encoded by WP_051275619.1.
- 2-Acyl-sn-glycero-3-phosphoethanolamine (n-C18:1) + ATP + Octadecenoate (n-C18:1) → AMP + Phosphatidylethanolamine (dioctadec-11-enoyl, n-C18:1) + Diphosphate in the cytosol. 2-acyl-glycerophospho-ethanolamine acyltransferase (n-C18:1), encoded by WP_034474642.1.
- 2-Acyl-sn-glycero-3-phosphoglycerol (n-C18:1) + ATP + Octadecenoate (n-C18:1) → AMP + Phosphatidylglycerol (dioctadec-11-enoyl, n-C18:1) + Diphosphate in the cytosol. 2-acyl-glycerophospho-glycerol acyltransferase (n-C18:1), encoded by WP_034474642.1.
- 2-Acyl-sn-glycero-3-phosphoethanolamine (n-C12:0) + H2O → Dodecanoate (n-C12:0) + Sn-Glycero-3-phosphoethanolamine + H+ in the cytosol. Lysophospholipase L2 (2-acylglycerophosphoethanolamine, n-C12:0), encoded by WP_051275619.1.
- Sn-Glycero-3-phosphoethanolamine + H2O → Ethanolamine + Glycerol 3-phosphate + H+ in the cytosol. Glycerophosphodiester phosphodiesterase (Glycerophosphoethanolamine) (EC 3.1.4.46), encoded by WP_026375502.1 or WP_026376933.1.
- 2-Acyl-sn-glycero-3-phosphoethanolamine (n-C14:0) + H2O → Sn-Glycero-3-phosphoethanolamine + H+ + Tetradecanoate (n-C14:0) in the cytosol. Lysophospholipase L2 (2-acylglycerophosphoethanolamine, n-C14:0), encoded by WP_051275619.1.
- 2-Acyl-sn-glycero-3-phosphoethanolamine (n-C14:1) + H2O → Sn-Glycero-3-phosphoethanolamine + H+ + Tetradecenoate (n-C14:1) in the cytosol. Lysophospholipase L2 (2-acylglycerophosphoethanolamine, n-C14:1), encoded by WP_051275619.1.
- 2-Acyl-sn-glycero-3-phosphoethanolamine (n-C16:0) + H2O → Sn-Glycero-3-phosphoethanolamine + H+ + Hexadecanoate (n-C16:0) in the cytosol. Lysophospholipase L2 (2-acylglycerophosphoethanolamine, n-C16:0) (EC 3.1.1.5), encoded by WP_051275619.1.
- 2-Acyl-sn-glycero-3-phosphoethanolamine (n-C16:1) + H2O → Sn-Glycero-3-phosphoethanolamine + H+ + Hexadecenoate (n-C16:1) in the cytosol. Lysophospholipase L2 (2-acylglycerophosphoethanolamine, n-C16:1), encoded by WP_051275619.1.
- 2-Acyl-sn-glycero-3-phosphoethanolamine (n-C18:0) + H2O → Sn-Glycero-3-phosphoethanolamine + H+ + Octadecanoate (n-C18:0) in the cytosol. Lysophospholipase L2 (2-acylglycerophosphoethanolamine, n-C18:0) (EC 3.1.1.5), encoded by WP_051275619.1.
- 2-Acyl-sn-glycero-3-phosphoethanolamine (n-C18:1) + H2O → Sn-Glycero-3-phosphoethanolamine + H+ + Octadecenoate (n-C18:1) in the cytosol. Lysophospholipase L2 (2-acylglycerophosphoethanolamine, n-C18:1), encoded by WP_051275619.1.
- 2-Acyl-sn-glycero-3-phosphoglycerol (n-C12:0) + H2O → Dodecanoate (n-C12:0) + Glycerophosphoglycerol + H+ in the cytosol. Lysophospholipase L2 (2-acylglycerophosphoglycerol, n-C12:0), encoded by WP_051275619.1.
- Glycerophosphoglycerol + H2O → Glycerol + Glycerol 3-phosphate + H+ in the cytosol. Glycerophosphodiester phosphodiesterase (Glycerophosphoglycerol) (EC 3.1.4.46), encoded by WP_026375502.1 or WP_026376933.1.
- 2-Acyl-sn-glycero-3-phosphoglycerol (n-C14:0) + H2O → Glycerophosphoglycerol + H+ + Tetradecanoate (n-C14:0) in the cytosol. Lysophospholipase L2 (2-acylglycerophosphoglycerol, n-C14:0), encoded by WP_051275619.1.
- 2-Acyl-sn-glycero-3-phosphoglycerol (n-C14:1) + H2O → Glycerophosphoglycerol + H+ + Tetradecenoate (n-C14:1) in the cytosol. Lysophospholipase L2 (2-acylglycerophosphoglycerol, n-C14:1), encoded by WP_051275619.1.
- 2-Acyl-sn-glycero-3-phosphoglycerol (n-C16:0) + H2O → Glycerophosphoglycerol + H+ + Hexadecanoate (n-C16:0) in the cytosol. Lysophospholipase L2 (2-acylglycerophosphoglycerol, n-C16:0), encoded by WP_051275619.1.
- 2-Acyl-sn-glycero-3-phosphoglycerol (n-C16:1) + H2O → Glycerophosphoglycerol + H+ + Hexadecenoate (n-C16:1) in the cytosol. Lysophospholipase L2 (2-acylglycerophosphoglycerol, n-C16:1), encoded by WP_051275619.1.
- 2-Acyl-sn-glycero-3-phosphoglycerol (n-C18:0) + H2O → Glycerophosphoglycerol + H+ + Octadecanoate (n-C18:0) in the cytosol. Lysophospholipase L2 (2-acylglycerophosphoglycerol, n-C18:0), encoded by WP_051275619.1.
- 2-Acyl-sn-glycero-3-phosphoglycerol (n-C18:1) + H2O → Glycerophosphoglycerol + H+ + Octadecenoate (n-C18:1) in the cytosol. Lysophospholipase L2 (2-acylglycerophosphoglycerol, n-C18:1), encoded by WP_051275619.1.
- H2O + Phosphatidylglycerophosphate (didodecanoyl, n-C12:0) → Phosphatidylglycerol (didodecanoyl, n-C12:0) + Phosphate in the periplasm. Phosphatidylglycerol phosphate phosphatase (periplasm, n-C14:0) (EC 3.1.3.27), encoded by WP_026376963.1.
- H2O + Phosphatidylglycerol (didodecanoyl, n-C12:0) → 2-Acyl-sn-glycero-3-phosphoglycerol (n-C12:0) + Dodecanoate (n-C12:0) + H+ in the periplasm. Phospholipase A1 (phosphatidylglycerol, n-C12:0) (periplasm), encoded by WP_026375402.1.
- H2O + Phosphatidylglycerol (didodecanoyl, n-C12:0) → 1-Acyl-sn-glycero-3-phosphoglycerol (n-C12:0) + Dodecanoate (n-C12:0) + H+ in the periplasm. Phospholipase A2 (phosphatidylglycerol, n-C12:0) (periplasm), encoded by WP_026375402.1.
- 1-Acyl-sn-glycero-3-phosphoglycerol (n-C12:0) + H2O → Dodecanoate (n-C12:0) + Glycerophosphoglycerol + H+ in the periplasm. Lysophospholipase L1 (2-acylglycerophosphoglycerol, n-C12:0) (periplasm), encoded by WP_026374541.1.
- Glycerophosphoglycerol + H2O → Glycerol + Glycerol 3-phosphate + H+ in the periplasm. Glycerophosphodiester phosphodiesterase (Glycerophosphoglycerol) (EC 3.1.4.46), encoded by WP_026375502.1.
- H2O + Phosphatidylglycerophosphate (ditetradecanoyl, n-C14:0) → Phosphatidylglycerol (ditetradecanoyl, n-C14:0) + Phosphate in the periplasm. Phosphatidylglycerol phosphate phosphatase (periplasm, n-C14:0), encoded by WP_026376963.1.
- H2O + Phosphatidylglycerol (ditetradecanoyl, n-C14:0) → 2-Acyl-sn-glycero-3-phosphoglycerol (n-C14:0) + H+ + Tetradecanoate (n-C14:0) in the periplasm. Phospholipase A1 (phosphatidylglycerol, n-C14:0) (periplasm), encoded by WP_026375402.1.
- H2O + Phosphatidylglycerol (ditetradecanoyl, n-C14:0) → 1-Acyl-sn-glycero-3-phosphoglycerol (n-C14:0) + H+ + Tetradecanoate (n-C14:0) in the periplasm. Phospholipase A2 (phosphatidylglycerol, n-C14:0) (periplasm), encoded by WP_026375402.1.
- 1-Acyl-sn-glycero-3-phosphoglycerol (n-C14:0) + H2O → Glycerophosphoglycerol + H+ + Tetradecanoate (n-C14:0) in the periplasm. Lysophospholipase L1 (2-acylglycerophosphoglycerol, n-C14:0) (periplasm), encoded by WP_026374541.1.
- H2O + Phosphatidylglycerophosphate (ditetradec-7-enoyl, n-C14:1) → Phosphatidylglycerol (ditetradec-7-enoyl, n-C14:1) + Phosphate in the periplasm. Phosphatidylglycerol phosphate phosphatase (periplasm, n-C14:1), encoded by WP_026376963.1.
- H2O + Phosphatidylglycerol (ditetradec-7-enoyl, n-C14:1) → 2-Acyl-sn-glycero-3-phosphoglycerol (n-C14:1) + H+ + Tetradecenoate (n-C14:1) in the periplasm. Phospholipase A1 (phosphatidylglycerol, n-C14:1) (periplasm), encoded by WP_026375402.1.
- H2O + Phosphatidylglycerol (ditetradec-7-enoyl, n-C14:1) → 1-Acyl-sn-glycero-3-phosphoglycerol (n-C14:1) + H+ + Tetradecenoate (n-C14:1) in the periplasm. Phospholipase A2 (phosphatidylglycerol, n-C14:1) (periplasm), encoded by WP_026375402.1.
- 1-Acyl-sn-glycero-3-phosphoglycerol (n-C14:1) + H2O → Glycerophosphoglycerol + H+ + Tetradecenoate (n-C14:1) in the periplasm. Lysophospholipase L1 (2-acylglycerophosphoglycerol, n-C14:1) (periplasm), encoded by WP_026374541.1.
- H2O + Phosphatidylglycerophosphate (dihexadecanoyl, n-C16:0) → Phosphatidylglycerol (dihexadecanoyl, n-C16:0) + Phosphate in the periplasm. Phosphatidylglycerol phosphate phosphatase (periplasm, n-C16:0) (EC 3.1.3.27), encoded by WP_026376963.1.
- H2O + Phosphatidylglycerol (dihexadecanoyl, n-C16:0) → 2-Acyl-sn-glycero-3-phosphoglycerol (n-C16:0) + H+ + Hexadecanoate (n-C16:0) in the periplasm. Phospholipase A1 (phosphatidylglycerol, n-C16:0) (periplasm), encoded by WP_026375402.1.
- H2O + Phosphatidylglycerol (dihexadecanoyl, n-C16:0) → 1-Acyl-sn-glycero-3-phosphoglycerol (n-C16:0) + H+ + Hexadecanoate (n-C16:0) in the periplasm. Phospholipase A2 (phosphatidylglycerol, n-C16:0) (periplasm), encoded by WP_026375402.1.
- 1-Acyl-sn-glycero-3-phosphoglycerol (n-C16:0) + H2O → Glycerophosphoglycerol + H+ + Hexadecanoate (n-C16:0) in the periplasm. Lysophospholipase L1 (2-acylglycerophosphoglycerol, n-C16:0) (periplasm), encoded by WP_026374541.1.
- H2O + Phosphatidylglycerophosphate (dihexadec-9-enoyl, n-C16:1) → Phosphatidylglycerol (dihexadec-9-enoyl, n-C16:1) + Phosphate in the periplasm. Phosphatidylglycerol phosphate phosphatase (periplasm, n-C16:1) (EC 3.1.3.27), encoded by WP_026376963.1.
- H2O + Phosphatidylglycerol (dihexadec-9-enoyl, n-C16:1) → 2-Acyl-sn-glycero-3-phosphoglycerol (n-C16:1) + H+ + Hexadecenoate (n-C16:1) in the periplasm. Phospholipase A1 (phosphatidylglycerol, n-C16:1) (periplasm), encoded by WP_026375402.1.
- H2O + Phosphatidylglycerol (dihexadec-9-enoyl, n-C16:1) → 1-Acyl-sn-glycero-3-phosphoglycerol (n-C16:1) + H+ + Hexadecenoate (n-C16:1) in the periplasm. Phospholipase A2 (phosphatidylglycerol, n-C16:1) (periplasm), encoded by WP_026375402.1.
- 1-Acyl-sn-glycero-3-phosphoglycerol (n-C16:1) + H2O → Glycerophosphoglycerol + H+ + Hexadecenoate (n-C16:1) in the periplasm. Lysophospholipase L1 (2-acylglycerophosphoglycerol, n-C16:1) (periplasm), encoded by WP_026374541.1.
- H2O + Phosphatidylglycerophosphate (dioctadecanoyl, n-C18:0) → Phosphatidylglycerol (dioctadecanoyl, n-C18:0) + Phosphate in the periplasm. Phosphatidylglycerol phosphate phosphatase (periplasm, n-C18:0) (EC 3.1.3.27), encoded by WP_026376963.1.
- H2O + Phosphatidylglycerol (dioctadecanoyl, n-C18:0) → 2-Acyl-sn-glycero-3-phosphoglycerol (n-C18:0) + H+ + Octadecanoate (n-C18:0) in the periplasm. Phospholipase A1 (phosphatidylglycerol, n-C18:0) (periplasm), encoded by WP_026375402.1.
- H2O + Phosphatidylglycerol (dioctadecanoyl, n-C18:0) → 1-Acyl-sn-glycero-3-phosphoglycerol (n-C18:0) + H+ + Octadecanoate (n-C18:0) in the periplasm. Phospholipase A2 (phosphatidylglycerol, n-C18:0) (periplasm), encoded by WP_026375402.1.
- 1-Acyl-sn-glycero-3-phosphoglycerol (n-C18:0) + H2O → Glycerophosphoglycerol + H+ + Octadecanoate (n-C18:0) in the periplasm. Lysophospholipase L1 (2-acylglycerophosphoglycerol, n-C18:0) (periplasm), encoded by WP_026374541.1.
- H2O + Phosphatidylglycerophosphate (dioctadec-11-enoyl, n-C18:1) → Phosphatidylglycerol (dioctadec-11-enoyl, n-C18:1) + Phosphate in the periplasm. Phosphatidylglycerol phosphate phosphatase (periplasm, n-C18:1) (EC 3.1.3.27), encoded by WP_026376963.1.
- H2O + Phosphatidylglycerol (dioctadec-11-enoyl, n-C18:1) → 2-Acyl-sn-glycero-3-phosphoglycerol (n-C18:1) + H+ + Octadecenoate (n-C18:1) in the periplasm. Phospholipase A1 (phosphatidylglycerol, n-C18:1) (periplasm), encoded by WP_026375402.1.
- H2O + Phosphatidylglycerol (dioctadec-11-enoyl, n-C18:1) → 1-Acyl-sn-glycero-3-phosphoglycerol (n-C18:1) + H+ + Octadecenoate (n-C18:1) in the periplasm. Phospholipase A2 (phosphatidylglycerol, n-C18:1) (periplasm), encoded by WP_026375402.1.
- 1-Acyl-sn-glycero-3-phosphoglycerol (n-C18:1) + H2O → Glycerophosphoglycerol + H+ + Octadecenoate (n-C18:1) in the periplasm. Lysophospholipase L1 (2-acylglycerophosphoglycerol, n-C18:1) (periplasm), encoded by WP_026374541.1.
- H2O + 1,2-didodecanoyl-sn-glycerol 3-phosphate → 2-dodecanoyl-sn-glycerol 3-phosphate + Dodecanoate (n-C12:0) in the periplasm. Phospholipase A1 (phosphatidate, n-C12:0) (periplasm) (EC 3.1.1.32), encoded by WP_026375402.1.
- H2O + 1,2-ditetradecanoyl-sn-glycerol 3-phosphate → 2-tetradecanoyl-sn-glycerol 3-phosphate + Tetradecanoate (n-C14:0) in the periplasm. Phospholipase A1 (phosphatidate, n-C14:0) (periplasm) (EC 3.1.1.32), encoded by WP_026375402.1.
- H2O + 1,2-ditetradec-7-enoyl-sn-glycerol 3-phosphate → 2-tetradec-7-enoyl-sn-glycerol 3-phosphate + Tetradecenoate (n-C14:1) in the periplasm. Phospholipase A1 (phosphatidate, n-C14:1) (periplasm) (EC 3.1.1.32), encoded by WP_026375402.1.
- H2O + 1,2-dihexadecanoyl-sn-glycerol 3-phosphate → 2-hexadecanoyl-sn-glycerol 3-phosphate + Hexadecanoate (n-C16:0) in the periplasm. Phospholipase A1 (phosphatidate, n-C16:0) (periplasm) (EC 3.1.1.32), encoded by WP_026375402.1.
- H2O + 1,2-dihexadec-9-enoyl-sn-glycerol 3-phosphate → 2-hexadec-9-enoyl-sn-glycerol 3-phosphate + Hexadecenoate (n-C16:1) in the periplasm. Phospholipase A1 (phosphatidate, n-C16:1) (periplasm), encoded by WP_026375402.1.
- H2O + 1,2-dioctadecanoyl-sn-glycerol 3-phosphate → 2-octadecanoyl-sn-glycerol 3-phosphate + Octadecanoate (n-C18:0) in the periplasm. Phospholipase A1 (phosphatidate, n-C18:0) (periplasm) (EC 3.1.1.32), encoded by WP_026375402.1.
- H2O + 1,2-dioctadec-11-enoyl-sn-glycerol 3-phosphate → 2-octadec-11-enoyl-sn-glycerol 3-phosphate + Octadecenoate (n-C18:1) in the periplasm. Phospholipase A1 (phosphatidate, n-C18:1) (periplasm), encoded by WP_026375402.1.
- H2O + Phosphatidylethanolamine (didodecanoyl, n-C12:0) → 2-Acyl-sn-glycero-3-phosphoethanolamine (n-C12:0) + Dodecanoate (n-C12:0) + H+ in the periplasm. Phospholipase A1 (phosphatidylethanolamine, n-C12:0) (periplasm), encoded by WP_026375402.1.
- H2O + Phosphatidylethanolamine (ditetradecanoyl, n-C14:0) → 2-Acyl-sn-glycero-3-phosphoethanolamine (n-C14:0) + H+ + Tetradecanoate (n-C14:0) in the periplasm. Phospholipase A1 (phosphatidylethanolamine, n-C14:0) (periplasm), encoded by WP_026375402.1.
- H2O + Phosphatidylethanolamine (ditetradec-7-enoyl, n-C14:1) → 2-Acyl-sn-glycero-3-phosphoethanolamine (n-C14:1) + H+ + Tetradecenoate (n-C14:1) in the periplasm. Phospholipase A1 (phosphatidylethanolamine, n-C14:1) (periplasm), encoded by WP_026375402.1.
- H2O + Phosphatidylethanolamine (dihexadecanoyl, n-C16:0) → 2-Acyl-sn-glycero-3-phosphoethanolamine (n-C16:0) + H+ + Hexadecanoate (n-C16:0) in the periplasm. Phospholipase A1 (phosphatidylethanolamine, n-C16:0) (periplasm) (EC 3.1.1.32), encoded by WP_026375402.1.
- H2O + Phosphatidylethanolamine (dihexadec-9enoyl, n-C16:1) → 2-Acyl-sn-glycero-3-phosphoethanolamine (n-C16:1) + H+ + Hexadecenoate (n-C16:1) in the periplasm. Phospholipase A1 (phosphatidylethanolamine, n-C16:1) (periplasm), encoded by WP_026375402.1.
- H2O + Phosphatidylethanolamine (dioctadecanoyl, n-C18:0) → 2-Acyl-sn-glycero-3-phosphoethanolamine (n-C18:0) + H+ + Octadecanoate (n-C18:0) in the periplasm. Phospholipase A1 (phosphatidylethanolamine, n-C18:0) (periplasm) (EC 3.1.1.32), encoded by WP_026375402.1.
- H2O + Phosphatidylethanolamine (dioctadec-11-enoyl, n-C18:1) → 2-Acyl-sn-glycero-3-phosphoethanolamine (n-C18:1) + H+ + Octadecenoate (n-C18:1) in the periplasm. Phospholipase A1 (phosphatidylethanolamine, n-C18:1) (periplasm), encoded by WP_026375402.1.
- H2O + 1,2-didodecanoyl-sn-glycerol 3-phosphate → 1-dodecanoyl-sn-glycerol 3-phosphate + Dodecanoate (n-C12:0) + H+ in the periplasm. Phospholipase A2 (phosphatidate, n-C12:0) (periplasm) (EC 3.1.1.4), encoded by WP_026375402.1.
- 1-dodecanoyl-sn-glycerol 3-phosphate + H2O → Dodecanoate (n-C12:0) + Glycerol 3-phosphate + H+ in the periplasm. Lysophospholipase L1 (2-acylglycerophosphotidate, n-C12:0) (periplasm) (EC 3.1.1.5), encoded by WP_026374541.1.
- H2O + 1,2-ditetradecanoyl-sn-glycerol 3-phosphate → 1-tetradecanoyl-sn-glycerol 3-phosphate + H+ + Tetradecanoate (n-C14:0) in the periplasm. Phospholipase A2 (phosphatidate, n-C14:0) (periplasm) (EC 3.1.1.4), encoded by WP_026375402.1.
- 1-tetradecanoyl-sn-glycerol 3-phosphate + H2O → Glycerol 3-phosphate + H+ + Tetradecanoate (n-C14:0) in the periplasm. Lysophospholipase L1 (2-acylglycerophosphotidate, n-C14:0) (periplasm) (EC 3.1.1.5), encoded by WP_026374541.1.
- H2O + 1,2-ditetradec-7-enoyl-sn-glycerol 3-phosphate → 1-tetradec-7-enoyl-sn-glycerol 3-phosphate + H+ + Tetradecenoate (n-C14:1) in the periplasm. Phospholipase A2 (phosphatidate, n-C14:1) (periplasm) (EC 3.1.1.4), encoded by WP_026375402.1.
- 1-tetradec-7-enoyl-sn-glycerol 3-phosphate + H2O → Glycerol 3-phosphate + H+ + Tetradecenoate (n-C14:1) in the periplasm. Lysophospholipase L1 (2-acylglycerophosphotidate, n-C14:1) (periplasm) (EC 3.1.1.5), encoded by WP_026374541.1.
- H2O + 1,2-dihexadecanoyl-sn-glycerol 3-phosphate → 1-hexadecanoyl-sn-glycerol 3-phosphate + H+ + Hexadecanoate (n-C16:0) in the periplasm. Phospholipase A2 (phosphatidate, n-C16:0) (periplasm) (EC 3.1.1.4), encoded by WP_026375402.1.
- 1-hexadecanoyl-sn-glycerol 3-phosphate + H2O → Glycerol 3-phosphate + H+ + Hexadecanoate (n-C16:0) in the periplasm. Lysophospholipase L1 (2-acylglycerophosphotidate, n-C16:0) (periplasm) (EC 3.1.1.5), encoded by WP_026374541.1.
- H2O + 1,2-dihexadec-9-enoyl-sn-glycerol 3-phosphate → 1-hexadec-9-enoyl-sn-glycerol 3-phosphate + H+ + Hexadecenoate (n-C16:1) in the periplasm. Phospholipase A2 (phosphatidate, n-C16:1) (periplasm), encoded by WP_026375402.1.
- 1-hexadec-9-enoyl-sn-glycerol 3-phosphate + H2O → Glycerol 3-phosphate + H+ + Hexadecenoate (n-C16:1) in the periplasm. Lysophospholipase L1 (2-acylglycerophosphotidate, n-C16:1) (periplasm), encoded by WP_026374541.1.
- H2O + 1,2-dioctadecanoyl-sn-glycerol 3-phosphate → 1-octadecanoyl-sn-glycerol 3-phosphate + H+ + Octadecanoate (n-C18:0) in the periplasm. Phospholipase A2 (phosphatidate, n-C18:0) (periplasm) (EC 3.1.1.4), encoded by WP_026375402.1.
- 1-octadecanoyl-sn-glycerol 3-phosphate + H2O → Glycerol 3-phosphate + H+ + Octadecanoate (n-C18:0) in the periplasm. Lysophospholipase L1 (2-acylglycerophosphotidate, n-C18:0) (periplasm) (EC 3.1.1.5), encoded by WP_026374541.1.
- H2O + 1,2-dioctadec-11-enoyl-sn-glycerol 3-phosphate → 1-octadec-11-enoyl-sn-glycerol 3-phosphate + H+ + Octadecenoate (n-C18:1) in the periplasm. Phospholipase A2 (phosphatidate, n-C18:1) (periplasm), encoded by WP_026375402.1.
- 1-octadec-11-enoyl-sn-glycerol 3-phosphate + H2O → Glycerol 3-phosphate + H+ + Octadecenoate (n-C18:1) in the periplasm. Lysophospholipase L1 (2-acylglycerophosphotidate, n-C18:1) (periplasm), encoded by WP_026374541.1.
- H2O + Phosphatidylethanolamine (didodecanoyl, n-C12:0) → 1-Acyl-sn-glycero-3-phosphoethanolamine (n-C12:0) + Dodecanoate (n-C12:0) + H+ in the periplasm. Phospholipase A2 (phosphatidylethanolamine, n-C12:0) (periplasm), encoded by WP_026375402.1.
- 1-Acyl-sn-glycero-3-phosphoethanolamine (n-C12:0) + H2O → Dodecanoate (n-C12:0) + Sn-Glycero-3-phosphoethanolamine + H+ in the periplasm. Lysophospholipase L1 (2-acylglycerophosphoethanolamine, n-C12:0) (periplasm), encoded by WP_026374541.1.
- Sn-Glycero-3-phosphoethanolamine + H2O → Ethanolamine + Glycerol 3-phosphate + H+ in the periplasm. Glycerophosphodiester phosphodiesterase (Glycerophosphoethanolamine) (EC 3.1.4.46), encoded by WP_026375502.1.
- H2O + Phosphatidylethanolamine (ditetradecanoyl, n-C14:0) → 1-Acyl-sn-glycero-3-phosphoethanolamine (n-C14:0) + H+ + Tetradecanoate (n-C14:0) in the periplasm. Phospholipase A2 (phosphatidylethanolamine, n-C14:0) (periplasm), encoded by WP_026375402.1.
- 1-Acyl-sn-glycero-3-phosphoethanolamine (n-C14:0) + H2O → Sn-Glycero-3-phosphoethanolamine + H+ + Tetradecanoate (n-C14:0) in the periplasm. Lysophospholipase L1 (2-acylglycerophosphoethanolamine, n-C14:0) (periplasm), encoded by WP_026374541.1.
- H2O + Phosphatidylethanolamine (ditetradec-7-enoyl, n-C14:1) → 1-Acyl-sn-glycero-3-phosphoethanolamine (n-C14:1) + H+ + Tetradecenoate (n-C14:1) in the periplasm. Phospholipase A2 (phosphatidylethanolamine, n-C14:1) (periplasm), encoded by WP_026375402.1.
- 1-Acyl-sn-glycero-3-phosphoethanolamine (n-C14:1) + H2O → Sn-Glycero-3-phosphoethanolamine + H+ + Tetradecenoate (n-C14:1) in the periplasm. Lysophospholipase L1 (2-acylglycerophosphoethanolamine, n-C14:1) (periplasm), encoded by WP_026374541.1.
- H2O + Phosphatidylethanolamine (dihexadecanoyl, n-C16:0) → 1-Acyl-sn-glycero-3-phosphoethanolamine (n-C16:0) + H+ + Hexadecanoate (n-C16:0) in the periplasm. Phospholipase A2 (phosphatidylethanolamine, n-C16:0) (periplasm), encoded by WP_026375402.1.
- 1-Acyl-sn-glycero-3-phosphoethanolamine (n-C16:0) + H2O → Sn-Glycero-3-phosphoethanolamine + H+ + Hexadecanoate (n-C16:0) in the periplasm. Lysophospholipase L1 (2-acylglycerophosphoethanolamine, n-C16:0) (periplasm), encoded by WP_026374541.1.
- H2O + Phosphatidylethanolamine (dihexadec-9enoyl, n-C16:1) → 1-Acyl-sn-glycero-3-phosphoethanolamine (n-C16:1) + H+ + Hexadecenoate (n-C16:1) in the periplasm. Phospholipase A2 (phosphatidylethanolamine, n-C16:1) (periplasm), encoded by WP_026375402.1.
- 1-Acyl-sn-glycero-3-phosphoethanolamine (n-C16:1) + H2O → Sn-Glycero-3-phosphoethanolamine + H+ + Hexadecenoate (n-C16:1) in the periplasm. Lysophospholipase L1 (2-acylglycerophosphoethanolamine, n-C16:1) (periplasm), encoded by WP_026374541.1.
- H2O + Phosphatidylethanolamine (dioctadecanoyl, n-C18:0) → 1-Acyl-sn-glycero-3-phosphoethanolamine (n-C18:0) + H+ + Octadecanoate (n-C18:0) in the periplasm. Phospholipase A2 (phosphatidylethanolamine, n-C18:0) (periplasm), encoded by WP_026375402.1.
- 1-Acyl-sn-glycero-3-phosphoethanolamine (n-C18:0) + H2O → Sn-Glycero-3-phosphoethanolamine + H+ + Octadecanoate (n-C18:0) in the periplasm. Lysophospholipase L1 (2-acylglycerophosphoethanolamine, n-C18:0) (periplasm), encoded by WP_026374541.1.
- H2O + Phosphatidylethanolamine (dioctadec-11-enoyl, n-C18:1) → 1-Acyl-sn-glycero-3-phosphoethanolamine (n-C18:1) + H+ + Octadecenoate (n-C18:1) in the periplasm. Phospholipase A2 (phosphatidylethanolamine, n-C18:1) (periplasm), encoded by WP_026375402.1.
- 1-Acyl-sn-glycero-3-phosphoethanolamine (n-C18:1) + H2O → Sn-Glycero-3-phosphoethanolamine + H+ + Octadecenoate (n-C18:1) in the periplasm. Lysophospholipase L1 (2-acylglycerophosphoethanolamine, n-C18:1) (periplasm), encoded by WP_026374541.1.